A KEGG organism pathway
Organism: Geobacillus thermoleovorans KCTC 3570 (Prokaryotes > Bacteria > Bacilli > Geobacillus)
Projected from a reference pathway through KEGG orthologs, so not all of it need apply to this organism.

Reactions:
  L-Selenocysteine => L-Alanine + Hydrogen selenide. L-Selenocysteine + Reduced acceptor <=> Hydrogen selenide + L-Alanine + Acceptor (R03599, EC 4.4.1.16). Catalysed by cysteine desulfurase / selenocysteine lyase: GT3570_14605.
  Selenate => Adenylyl selenate. ATP + Selenate <=> Diphosphate + Adenylyl selenate (R04929, EC 2.7.7.4). Catalysed by sulfate adenylyltransferase: sat (GT3570_02050).
  L-Selenocysteine => L-Selenocystathionine. O-Phosphorylhomoserine + L-Selenocysteine <=> L-Selenocystathionine + Orthophosphate (R04944, EC 2.5.1.48). Catalysed by cystathionine gamma-synthase: GT3570_04220.
  L-Selenocystathionine => Selenohomocysteine. L-Selenocystathionine + H2O <=> Selenohomocysteine + Ammonia + Pyruvate (R04941, EC 4.4.1.13). Catalysed by cysteine-S-conjugate beta-lyase: GT3570_04225; cysteine-S-conjugate beta-lyase: GT3570_14345.
  Selenohomocysteine => L-Selenomethionine. Selenohomocysteine + 5-Methyltetrahydropteroyltri-L-glutamate <=> L-Selenomethionine + Tetrahydropteroyltri-L-glutamate (R09365, EC 2.1.1.13). Catalysed by 5-methyltetrahydrofolate--homocysteine methyltransferase: GT3570_03440; methionine synthase / methylenetetrahydrofolate reductase (NADH): GT3570_03445.
  L-Selenomethionine => Selenomethionyl-tRNA(Met). ATP + L-Selenomethionine + tRNA(Met) <=> AMP + Diphosphate + Selenomethionyl-tRNA(Met) (R04773, EC 6.1.1.10). Catalysed by methionyl-tRNA synthetase: GT3570_00150.
  L-Selenocysteine => L-Selenocystathionine. O-Succinyl-L-homoserine + L-Selenocysteine <=> L-Selenocystathionine + Succinate (R04946, EC 2.5.1.48). Catalysed by cystathionine gamma-synthase: GT3570_04220.
  Selenite => Hydrogen selenide. Hydrogen selenide + 3 NADP+ + 3 H2O <=> Selenite + 3 NADPH + 5 H+ (R03596, EC 1.8.1.9). Catalysed by thioredoxin reductase (NADPH): GT3570_14960.
  Methylselenic acid => Methaneselenol. 2 NADPH + 2 H+ + Methylselenic acid <=> 2 NADP+ + 2 H2O + Methaneselenol (R09372, EC 1.8.1.9). Catalysed by thioredoxin reductase (NADPH): GT3570_14960.

The pathway described above: Selenocompound metabolism - Geobacillus thermoleovorans KCTC 3570
KEGG pathway gtk00450
Class: Metabolism > Metabolism of other amino acids
